jasmonic acid biosynthesis

Organism: Capsicum annuum
Source: CannuumCyc enzyme list, placed on PMN pathways by enzyme name (computationally predicted pathway/genome database)

Reactions in order:
1. dioxygen + α-linolenate => 13(S)-HPOTE (EC 1.13.11.12; RXN-1321)
   enzyme: linolenate 13S-lipoxygenase, encoded by CA00g15310, CA00g15320, CA00g15350, CA08g12090, CA01g10500, CA01g10510, CA01g10520, CA01g10530, CA00g87680, CA03g35180, CA06g04710, CA07g10600
2. 13(S)-HPOTE => H2O + (9Z,13S,15Z)-12,13-epoxyoctadeca-9,11,15-trienoate (EC 4.2.1.92; RXN1F-19)
   enzyme: allene oxide synthase, encoded by CA11g19700, CA00g81030, CA00g81040, CA04g19770, CA08g18090, CA08g18120
3. (9Z,13S,15Z)-12,13-epoxyoctadeca-9,11,15-trienoate => 12-oxo-cis-10,15-phytodienoate (EC 5.3.99.6; ALLENE-OXIDE-CYCLASE-RXN)
   enzyme: allene oxide cyclase, encoded by CA00g81030, CA00g81040, CA02g23110, CA08g18090, CA08g18120
4. H+ + NADPH + 12-oxo-cis-10,15-phytodienoate => NADP+ + 3-oxo-2-(cis-2'-pentenyl)-cyclopentane-1-octanoate (EC 1.3.1.42; 12-OXOPHYTODIENOATE-REDUCTASE-RXN)
   enzyme: 12-oxophytodienoate reductase, encoded by CA10g12310, CA10g12320, CA00g20880, CA08g15160, CA01g30920, CA00g73170, CA01g32640, CA05g05470
5. 3-oxo-2-(cis-2'-pentenyl)-cyclopentane-1-octanoate + coenzyme A + ATP => 3-oxo-2-(cis-2'-pentenyl)-cyclopentane-1-octanoyl-CoA + AMP + diphosphate (EC 6.2.1; RXN-10695)
   enzyme: 3-oxo-2-(2'-[Z]-pentenyl)cyclopentane-1-octanoate CoA ligase, encoded by CA12g05300, CA12g18010, CA11g17970, CA01g08120, CA04g00140, CA03g24460
6. 3-oxo-2-(cis-2'-pentenyl)-cyclopentane-1-octanoyl-CoA + dioxygen => 3-oxo-2-(cis-2'-pentenyl)-cyclopentane-1-(E-octa-2-enoyl)-CoA + hydrogen peroxide (EC 1.3.3.6; RXN-10696)
   enzyme: fatty-acyl coenzyme A oxidase, encoded by CA01g05710, CA01g05720
7. 3-oxo-2-(cis-2'-pentenyl)-cyclopentane-1-(E-octa-2-enoyl)-CoA + H2O => 3-oxo-2-(cis-2'-pentenyl)-cyclopentane-1-(3R-hydroxyoctanoyl)-CoA (EC 4.2.1.17; RXN-10697)
   no enzyme is linked to this step in the database
8. NAD+ + 3-oxo-2-(cis-2'-pentenyl)-cyclopentane-1-(3R-hydroxyoctanoyl)-CoA => NADH + H+ + 3-oxo-2-(cis-2'-pentenyl)-cyclopentane-1-(3-oxooctanoyl)-CoA (EC 1.1.1.35; RXN-10698)
   no enzyme is linked to this step in the database
9. 3-oxo-2-(cis-2'-pentenyl)-cyclopentane-1-(3-oxooctanoyl)-CoA + coenzyme A => 3-oxo-2-(cis-2'-pentenyl)-cyclopentane-1-hexanoyl-CoA + acetyl-CoA (EC 2.3.1.16; RXN-10699)
   no enzyme is linked to this step in the database
10. 3-oxo-2-(cis-2'-pentenyl)-cyclopentane-1-hexanoyl-CoA + dioxygen => 3-oxo-2-(cis-2'-pentenyl)-cyclopentane-1-(E-hexa-2-enoyl)-CoA + hydrogen peroxide (EC 1.3.3.6; RXN-10706)
   enzyme: fatty-acyl coenzyme A oxidase, encoded by CA01g05710, CA01g05720
11. 3-oxo-2-(cis-2'-pentenyl)-cyclopentane-1-(E-hexa-2-enoyl)-CoA + H2O => 3-oxo-2-(cis-2'-pentenyl)-cyclopentane-1-(3R-hydroxyhexanoyl)-CoA (EC 4.2.1.17; RXN-10704)
   no enzyme is linked to this step in the database
12. NAD+ + 3-oxo-2-(cis-2'-pentenyl)-cyclopentane-1-(3R-hydroxyhexanoyl)-CoA => NADH + H+ + 3-oxo-2-(cis-2'-pentenyl)-cyclopentane-1-(3-oxohexanoyl)-CoA (EC 1.1.1.35; RXN-10702)
   no enzyme is linked to this step in the database
13. 3-oxo-2-(cis-2'-pentenyl)-cyclopentane-1-(3-oxohexanoyl)-CoA + coenzyme A => 3-oxo-2-(cis-2'-pentenyl)-cyclopentane-1-butanoyl-CoA + acetyl-CoA (EC 2.3.1.16; RXN-10700)
   no enzyme is linked to this step in the database
14. 3-oxo-2-(cis-2'-pentenyl)-cyclopentane-1-butanoyl-CoA + dioxygen => 3-oxo-2-(cis-2'-pentenyl)-cyclopentane-1-(E-buta-2-enoyl)-CoA + hydrogen peroxide (EC 1.3.3.6; RXN-10707)
   no enzyme is linked to this step in the database
15. 3-oxo-2-(cis-2'-pentenyl)-cyclopentane-1-(E-buta-2-enoyl)-CoA + H2O => 3-oxo-2-(cis-2'-pentenyl)-cyclopentane-1-(3R-hydroxybutanoyl)-CoA (EC 4.2.1.17; RXN-10705)
   no enzyme is linked to this step in the database
16. NAD+ + 3-oxo-2-(cis-2'-pentenyl)-cyclopentane-1-(3R-hydroxybutanoyl)-CoA => NADH + H+ + 3-oxo-2-(cis-2'-pentenyl)-cyclopentane-1-(3-oxobutanoyl)-CoA (EC 1.1.1.35; RXN-10703)
   no enzyme is linked to this step in the database
17. 3-oxo-2-(cis-2'-pentenyl)-cyclopentane-1-(3-oxobutanoyl)-CoA + coenzyme A => (+)-7-epi-jasmonoyl-CoA + acetyl-CoA (EC 2.3.1.16; RXN-10701)
   no enzyme is linked to this step in the database
18. (+)-7-epi-jasmonoyl-CoA + H2O => H+ + (+)-7-epi-jasmonate + coenzyme A (EC 3.1.2.20; RXN-10708)
   no enzyme is linked to this step in the database
19. (+)-7-epi-jasmonate <=> (-)-jasmonate (RXN-745; spontaneous)

Genes (35): CA00g15310, CA00g15320, CA00g15350, CA08g12090, CA01g10500, CA01g10510, CA01g10520, CA01g10530, CA00g87680, CA03g35180, CA06g04710, CA07g10600, CA11g19700, CA00g81030, CA00g81040, CA04g19770, CA08g18090, CA08g18120, CA02g23110, CA10g12310, CA10g12320, CA00g20880, CA08g15160, CA01g30920, CA00g73170, CA01g32640, CA05g05470, CA12g05300, CA12g18010, CA11g17970, CA01g08120, CA04g00140, CA03g24460, CA01g05710, CA01g05720

Identifier: PWY-735
Synonyms: jasmonate biosynthesis
Pathway class: Jasmonate Biosynthesis; Fatty Acid Derivative Biosynthesis
Evidence in the reference record: computational

Summary (from the reference record of this pathway):
Jasmonic acid (JA), its cyclic precursors and derivatives are collectively referred to as jasmonates (JAs). Jasmonates are important intracellular regulators mediating diverse developmental processes, such as seed germination, flower and fruit development, leaf abscission, and senescence [PMID 11607536]. In addition, jasmonates induce plant defense responses against a group of pathogens [PMID 10066616] and mechanical or herbivorous insect-driven wounding [PMID 1594598]. JA biosynthesis starts with the conversion of linolenate to 12-oxo-phytodienoate (OPDA) in the chloroplast, by sequential actions of lipoxygenase (LOX), allene oxide synthase (AOS) and allene oxide cyclase (AOC). OPDA once formed in the chloroplast needs to be transported into the peroxisome where it is reduced by OPDA reductase to give rise to 3-oxo-2(cis-2'-pentenyl)-cyclopentane-1-octanoate (OPC8). OPC8, in its CoA form, is converted to JA by shortening six carbons from the octanoate side chain via three cycles of beta oxidation. The final steps of JA synthesis is catalyzed by three core enzymes of the beta-oxidation cycle, acyl-CoA oxidase (ACX), multifunctional protein containing 2-trans-enoyl-CoA hydratase and 3-hydroxyacyl-CoA dehydrogenase activities, and 3-ketoacyl-CoA thiolase (KAT). JA biosynthesis is regulated at the transcriptional level. Strong correlation of gene expression of the Arabidopsis OPR3 (At2g06050) with 13-LOX (At1g72520, At1g17420), AOC (At3g25780), AOS (At5g42650) and OPCL1 (At1g20510) was reported in [PMID 16963437].
